# Oxidative phosphorylation - Haploplasma axanthum
KEGG pathway aaxa00190
Organism: Haploplasma axanthum (Prokaryotes > Bacteria > Mycoplasmatota > Haploplasma)
Genes are placed on KEGG's reference pathway by orthology. The organism may not use every step.
Class: Metabolism > Energy metabolism

Genes
  atpD1_1 (NCTC10138_00500): F0F1 ATP synthase subunit beta [K02117; EC 7.1.2.2, 7.2.2.1]
  atpD1_3 (NCTC10138_00531): F0F1 ATP synthase subunit beta [K02117; EC 7.1.2.2, 7.2.2.1]
  atpD1_5 (NCTC10138_00863): F0F1 ATP synthase subunit beta [K02117; EC 7.1.2.2, 7.2.2.1]
  atpD1_2 (NCTC10138_00501): F0F1 ATP synthase subunit beta [K02118]
  atpD1_4 (NCTC10138_00532): F0F1 ATP synthase subunit beta [K02118]
  atpD1_6 (NCTC10138_00864): F0F1 ATP synthase subunit beta [K02118]
  NCTC10138_00858: V-type ATP synthase subunit C [K02119]
  ntpD_1 (NCTC10138_00502): V-type sodium pump subunit D [K02120]
  ntpD_2 (NCTC10138_00533): V-type sodium pump subunit D [K02120]
  ntpD_3 (NCTC10138_00865): V-type sodium pump subunit D [K02120]
  NCTC10138_00497: Uncharacterised protein [K02121]
  NCTC10138_00494: Uncharacterised protein [K02107]
  NCTC10138_00525: Uncharacterised protein [K02107]
  NCTC10138_00495: V-type ATP synthase subunit I [K02123]
  NCTC10138_00526: V-type ATP synthase subunit I [K02123]
  NCTC10138_00859: V-type ATP synthase subunit I [K02123]
  ntpK_1 (NCTC10138_00496): Sodium ATPase proteolipid component [K02124]
  ntpK_2 (NCTC10138_00527): Sodium ATPase proteolipid component [K02124]
  NCTC10138_00860: V-type ATP synthase subunit K [K02124]
  ppa (NCTC10138_00100): inorganic pyrophosphatase [K01507; EC 3.6.1.1]
  ppaX (NCTC10138_00030): Pyrophosphatase ppaX [K06019; EC 3.6.1.1]
